Pathway: Glyoxylate and dicarboxylate metabolism - Shewanella japonica
KEGG pathway sja00630
Organism: Shewanella japonica (Prokaryotes > Bacteria > other Gammaproteobacteria > Shewanella)
Projected from a reference pathway through KEGG orthologs, so not all of it need apply to this organism.
Class: Metabolism > Carbohydrate metabolism

Glyoxylate cycle (module M00012, complete in this genome)
(1) Acetyl-CoA + Oxaloacetate <=> Citrate. Citrate + CoA <=> Acetyl-CoA + H2O + Oxaloacetate (R00351, EC 2.3.3.1). Catalysed by citrate synthase: SJ2017_2437.
(2) Citrate <=> cis-Aconitate. Citrate <=> cis-Aconitate + H2O (R01325, EC 4.2.1.3). Catalysed by aconitate hydratase 2 / 2-methylisocitrate dehydratase: SJ2017_0420.
(3) cis-Aconitate <=> Isocitrate. Isocitrate <=> cis-Aconitate + H2O (R01900, EC 4.2.1.3). Catalysed by aconitate hydratase 2 / 2-methylisocitrate dehydratase: SJ2017_0420.
(4) Isocitrate => Glyoxylate. Isocitrate <=> Succinate + Glyoxylate (R00479, EC 4.1.3.1). Catalysed by isocitrate/methylisocitrate lyase: SJ2017_3047.
(5) Acetyl-CoA + Glyoxylate <=> (S)-Malate. (S)-Malate + CoA <=> Acetyl-CoA + H2O + Glyoxylate (R00472, EC 2.3.3.9). Catalysed by malate synthase: SJ2017_3048.
(6) (S)-Malate <=> Oxaloacetate. (S)-Malate + NAD+ <=> Oxaloacetate + NADH + H+ (R00342, EC 1.1.1.37). Catalysed by malate dehydrogenase: SJ2017_0779.

Photorespiration (module M00532, partly present)
(1) D-Ribulose 1,5-bisphosphate => 2-Phosphoglycolate + 3-Phospho-D-glycerate. Reaction R03140. No gene is listed for this step.
(2) 2-Phosphoglycolate => Glycolate. 2-Phosphoglycolate + H2O <=> Glycolate + Orthophosphate (R01334, EC 3.1.3.18). Catalysed by phosphoglycolate phosphatase: SJ2017_3934, SJ2017_1745.
(3) Glycolate + Oxygen <=> Glyoxylate + Hydrogen peroxide. Reaction R00475. No gene is listed for this step.
(4) Hydrogen peroxide => Oxygen. 2 Hydrogen peroxide <=> Oxygen + 2 H2O (R00009, EC 1.11.1.6). Catalysed by catalase: SJ2017_0736, SJ2017_3838.
(5) From the product of step 3: Glyoxylate + L-Glutamate => 2-Oxoglutarate + Glycine. Glycine + 2-Oxoglutarate <=> Glyoxylate + L-Glutamate (R00372, EC 2.6.1.44). Catalysed by alanine-glyoxylate transaminase / serine-glyoxylate transaminase / serine-pyruvate transaminase: SJ2017_3809.
- Alternative to step 5: Glyoxylate => Glycine. L-Alanine + Glyoxylate <=> Pyruvate + Glycine (R00369, EC 2.6.1.44). Catalysed by alanine-glyoxylate transaminase / serine-glyoxylate transaminase / serine-pyruvate transaminase: SJ2017_3809.
(6) Glycine => L-Serine. 5,10-Methylenetetrahydrofolate + Glycine + H2O <=> Tetrahydrofolate + L-Serine (R00945, EC 2.1.2.1). Catalysed by glycine hydroxymethyltransferase: SJ2017_3124.
(7) L-Serine + Glyoxylate <=> Hydroxypyruvate + Glycine (R00588, EC 2.6.1.45). Catalysed by alanine-glyoxylate transaminase / serine-glyoxylate transaminase / serine-pyruvate transaminase: SJ2017_3809.
(8) Hydroxypyruvate => D-Glycerate. D-Glycerate + NAD+ <=> Hydroxypyruvate + NADH + H+ (R01388, EC 1.1.1.29). Catalysed by glycerate dehydrogenase: SJ2017_1113.
(9) D-Glycerate => 3-Phospho-D-glycerate. Reaction R01514. No gene is listed for this step.
(10) From the product of step 7: Glycine => Ammonia. Glycine + Tetrahydrofolate + NAD+ <=> 5,10-Methylenetetrahydrofolate + Ammonia + CO2 + NADH + H+ (R01221, EC 1.4.1.27). Catalysed by glycine cleavage system P protein (glycine dehydrogenase): SJ2017_0799; dihydrolipoyl dehydrogenase: SJ2017_0416; glycine cleavage system T protein (aminomethyltransferase): SJ2017_0797; glycine cleavage system H protein: SJ2017_0798.

Further reactions
- Acetyl-CoA => Acetoacetyl-CoA. 2 Acetyl-CoA <=> CoA + Acetoacetyl-CoA (R00238, EC 2.3.1.9). Catalysed by acetyl-CoA C-acetyltransferase: SJ2017_1481.
- Formate <=> CO2. Formate + NAD+ <=> H+ + CO2 + NADH (R00519, EC 1.17.1.9). Catalysed by formate dehydrogenase major subunit: SJ2017_4068, SJ2017_4072, SJ2017_3511; formate dehydrogenase iron-sulfur subunit: SJ2017_4067, SJ2017_4071; formate dehydrogenase subunit gamma: SJ2017_4066, SJ2017_4070.
- Glycolaldehyde <=> Glycolate. Glycolaldehyde + NAD+ + H2O <=> Glycolate + NADH + H+ (R01333, EC 1.2.1.21). Catalysed by lactaldehyde dehydrogenase / glycolaldehyde dehydrogenase: SJ2017_2086.
- Glycolate <=> Glyoxylate. Glycolate + NAD+ <=> Glyoxylate + NADH + H+ (R00717, EC 1.1.1.29). Catalysed by glycerate dehydrogenase: SJ2017_1113.
- L-Glutamate => L-Glutamine. ATP + L-Glutamate + Ammonia <=> ADP + Orthophosphate + L-Glutamine (R00253, EC 6.3.1.2). Catalysed by glutamine synthetase: SJ2017_0254.
- D-Glycerate => 2-Phospho-D-glycerate. D-Glycerate + ATP <=> 2-Phospho-D-glycerate + ADP (R08572, EC 2.7.1.165). Catalysed by glycerate 2-kinase: SJ2017_1534.
- Acetate => Acetyl-CoA. ATP + Acetate + CoA <=> AMP + Diphosphate + Acetyl-CoA (R00235, EC 6.2.1.1). Catalysed by acetyl-CoA synthetase: SJ2017_1674.
- 4-Hydroxy-2-oxoglutarate <=> Pyruvate + Glyoxylate (R00470, EC 4.1.3.42). Catalysed by 2-dehydro-3-deoxyphosphogluconate aldolase / (4S)-4-hydroxy-2-oxoglutarate aldolase: SJ2017_1904, SJ2017_1970.
- N-Formylderivatives => Formate. 10-Formyltetrahydrofolate + H2O <=> Formate + Tetrahydrofolate (R00944, EC 3.5.1.10). Catalysed by formyltetrahydrofolate deformylase: SJ2017_1397.

Compounds on the reference map, across all species
Oxygen; CO2; Ammonia; Pyruvate; Acetyl-CoA; L-Glutamate; 2-Oxoglutarate; Hydrogen peroxide; Acetate; Oxaloacetate; Glycine; Succinate; Glyoxylate; Formate; L-Glutamine; L-Serine; Succinyl-CoA; Propanoyl-CoA; Glycerone phosphate; Butanoyl-CoA; (S)-Malate; Citrate; Glycolate; Hydroxypyruvate; 3-Phospho-D-glycerate; Oxalate; D-Glycerate; Glycolaldehyde; Isocitrate; Oxalyl-CoA; Acetoacetyl-CoA; cis-Aconitate; meso-Tartaric acid; 2-Phospho-D-glycerate; (S)-Methylmalonyl-CoA; Formyl-CoA; Crotonoyl-CoA; Pentanoyl-CoA; (R,R)-Tartaric acid; Dihydroxyfumarate; 2-Phosphoglycolate; 4-Hydroxy-2-oxoglutarate; 2-Hydroxy-3-oxopropanoate; D-Ribulose 1,5-bisphosphate; (R)-Methylmalonyl-CoA; Ethylene glycol; Mesaconate; 3-Ethylmalate; 3-Oxalomalate; 3-Propylmalate; Formyl phosphate; 2-Hydroxy-3-oxoadipate; 2-Hydroxy-3-oxosuccinate; trans-2,3-Epoxysuccinate; (R)-3-Hydroxybutanoyl-CoA; L-threo-3-Methylaspartate; L-Malyl-CoA; L-erythro-3-Methylmalyl-CoA; 2-Methylfumaryl-CoA; N-Formylderivatives; (2S)-Ethylmalonyl-CoA; (2S)-Methylsuccinyl-CoA; (2R)-Ethylmalonyl-CoA; D-Ribulose 1-phosphate

Modules complete in this genome
- Glyoxylate cycle (M00012)
- Glycine cleavage system (M00621)

Related pathways
- Glycolysis / Gluconeogenesis; Citrate cycle (TCA cycle); Pentose phosphate pathway; Ascorbate and aldarate metabolism; Fatty acid degradation; Purine metabolism; Alanine, aspartate and glutamate metabolism; Glycine, serine and threonine metabolism; Pyruvate metabolism; Carbon fixation by Calvin cycle; Vitamin B6 metabolism; Nitrogen metabolism
